Organism: Oropetium thomaeum
Source: MapMan bin assignment (PLAZA 5.0)

Component ASH2 (1):
Ot_Chr2_g10978

Component RBL (1):
Ot_Chr4_g00456

Component WDR5 (2):
Ot_Chr4_gn35458, Ot_Chr7_gn38032

MapMan bin: Chromatin organisation > post-translational histone modification > histone lysine methylation > COMPASS histone trimethylation complex
Identifier: 12.3.3.1
Parent bin: Chromatin organisation > post-translational histone modification > histone lysine methylation
Child terms with annotated genes: Chromatin organisation > post-translational histone modification > histone lysine methylation > COMPASS histone trimethylation complex > component ASH2 (1); Chromatin organisation > post-translational histone modification > histone lysine methylation > COMPASS histone trimethylation complex > component RBL (1); Chromatin organisation > post-translational histone modification > histone lysine methylation > COMPASS histone trimethylation complex > component WDR5 (2)
